One subsystem of EMBL GEMs Psychroflexus torquis ATCC 700755, a genome-scale metabolic model of Psychroflexus torquis ATCC 700755: 56 reactions and 4 genes.
The model file names no subsystems; reactions are grouped by the subsystem or pathway that their identifiers have in BiGG, VMH, KEGG or MetaCyc, so a group may be only a fragment of its pathway.

- Acetate [extracellular space] ⇌ Acetate [periplasm]. Acetate transport via diffusion (extracellular to periplasm), encoded by WP_015024347.1 or WP_015026039.1.
- L-Asparagine [extracellular space] ⇌ L-Asparagine [periplasm]. L-asparagine transport via diffusion (extracellular to periplasm), no gene assigned.
- Arsenite [extracellular space] ⇌ Arsenite [periplasm]. Arsenite transport via diffusion (extracellular to periplasm), no gene assigned.
- Butyrate (n-C4:0) [extracellular space] ⇌ Butyrate (n-C4:0) [periplasm]. Butyrate transport via diffusion (extracellular to periplasm), encoded by WP_015024347.1 or WP_015026039.1.
- Calcium [extracellular space] ⇌ Calcium [periplasm]. Calcium (Ca+2) transport via diffusion (extracellular to periplasm) (EC 3.6.3.8), encoded by WP_015024347.1 or WP_015026039.1.
- Cadmium [extracellular space] ⇌ Cadmium [periplasm]. Cadmium (Cd+2) transport via diffusion (extracellular to periplasm), encoded by WP_015024347.1 or WP_015026039.1.
- Choline [extracellular space] ⇌ Choline [periplasm]. Choline transport via diffusion (extracellular to periplasm), no gene assigned.
- Chloride [extracellular space] ⇌ Chloride [periplasm]. Chloride (Cl-1) transport via diffusion (extracellular to periplasm), encoded by WP_015024347.1 or WP_015026039.1.
- CO2 [extracellular space] ⇌ CO2 [periplasm]. CO2 transport via diffusion (extracellular to periplasm), encoded by WP_015024347.1 or WP_015026039.1.
- Co2+ [extracellular space] ⇌ Co2+ [periplasm]. Cobalt (Co+2) transport via diffusion (extracellular to periplasm), encoded by WP_015024347.1 or WP_015026039.1.
- Cu2+ [extracellular space] ⇌ Cu2+ [periplasm]. Copper (Cu+2) transport via diffusion (extracellular to periplasm), encoded by WP_015024347.1 or WP_015026039.1.
- Ethanol [extracellular space] ⇌ Ethanol [periplasm]. Ethanol transport via diffusion (extracellular to periplasm), encoded by WP_015024347.1 or WP_015026039.1.
- Fe2+ [extracellular space] ⇌ Fe2+ [periplasm]. Iron (II) transport via diffusion (extracellular to periplasm), encoded by WP_015024347.1 or WP_015026039.1.
- Fe3+ [extracellular space] ⇌ Fe3+ [periplasm]. Iron (III) transport via diffusion (extracellular to periplasm), encoded by WP_015024347.1 or WP_015026039.1.
- Formate [extracellular space] ⇌ Formate [periplasm]. Formate transport via diffusion (extracellular to periplasm), encoded by WP_015024347.1 or WP_015026039.1.
- Fumarate [extracellular space] ⇌ Fumarate [periplasm]. Fumarate transport via diffusion (extracellular to periplasm), no gene assigned.
- D-Glucose 1-phosphate [extracellular space] ⇌ D-Glucose 1-phosphate [periplasm]. D-glucose 1-phosphate transport via diffusion, no gene assigned.
- Sn-Glycero-3-phosphoethanolamine [extracellular space] ⇌ Sn-Glycero-3-phosphoethanolamine [periplasm]. Glycero-3-phosphoethanolamine transport via diffusion (extracellular to periplasm), no gene assigned.
- Glycerophosphoglycerol [extracellular space] ⇌ Glycerophosphoglycerol [periplasm]. Glycerophoglycerol transport via diffusion (extracellular to periplasm), no gene assigned.
- Alpha-D-Galactose 1-phosphate [extracellular space] ⇌ Alpha-D-Galactose 1-phosphate [periplasm]. D-galactose 1-phosphate transport via diffusion (extracellular to periplasm), no gene assigned.
- D-Galactose [extracellular space] ⇌ D-Galactose [periplasm]. D-galactose transport via diffusion (extracellular to periplasm), no gene assigned.
- D-Gluconate [extracellular space] ⇌ D-Gluconate [periplasm]. D-gluconate transport via diffusion (extracellular to periplasm), no gene assigned.
- D-Glucose [extracellular space] ⇌ D-Glucose [periplasm]. Glucose transport via diffusion (extracellular to periplasm), no gene assigned.
- D-Glucuronate [extracellular space] ⇌ D-Glucuronate [periplasm]. D-glucuronat transport via diffusion (extracellular to periplasm), encoded by WP_015024347.1 or WP_015026039.1.
- L-Glutamine [extracellular space] ⇌ L-Glutamine [periplasm]. L-glutamine transport via diffusion (extracellular to periplasm), no gene assigned.
- Glycerol [extracellular space] ⇌ Glycerol [periplasm]. Glycerol transport via diffusion (extracellular to periplasm), encoded by WP_015024347.1 or WP_015026039.1.
- Reduced glutathione [extracellular space] ⇌ Reduced glutathione [periplasm]. Glutathione transport via diffusion (extracellular to periplasm), no gene assigned.
- H2O [extracellular space] ⇌ H2O [periplasm]. H2O transport via diffusion (extracellular to periplasm), encoded by WP_015023126.1 or WP_015024347.1 or WP_015026039.1 or WP_015026051.1 (can also be spontaneous).
- H2 [extracellular space] ⇌ H2 [periplasm]. Hydrogen transport via diffusion (extracellular to periplasm), encoded by WP_015024347.1 or WP_015026039.1.
- H+ [extracellular space] ⇌ H+ [periplasm]. Proton transport via diffusion (extracellular to periplasm), encoded by WP_015024347.1 or WP_015026039.1.
- Hypoxanthine [extracellular space] ⇌ Hypoxanthine [periplasm]. Hypoxanthine transport via diffusion (extracellular to periplasm), encoded by WP_015024347.1 or WP_015026039.1.
- L-Isoleucine [extracellular space] ⇌ L-Isoleucine [periplasm]. L-isoleucine transport via diffusion (extracellular to periplasm), encoded by WP_015024347.1 or WP_015026039.1.
- Myo-Inositol [extracellular space] ⇌ Myo-Inositol [periplasm]. Inositol transport via diffusion (extracellular to periplasm), no gene assigned.
- Potassium [extracellular space] ⇌ Potassium [periplasm]. Potassium transport via diffusion (extracellular to periplasm), encoded by WP_015024347.1 or WP_015026039.1.
- L-alanine-L-glutamate [extracellular space] ⇌ L-alanine-L-glutamate [periplasm]. L-alanyl-L-glutamate transport via diffusion (extracellular to periplasm), no gene assigned.
- Lactose [extracellular space] ⇌ Lactose [periplasm]. Lactose transport via diffusion (extracellular to periplasm), no gene assigned.
- L-Leucine [extracellular space] ⇌ L-Leucine [periplasm]. L-leucine transport via diffusion (extracellular to periplasm), encoded by WP_015024347.1 or WP_015026039.1.
- Melibiose [extracellular space] ⇌ Melibiose [periplasm]. Melibiose transport via diffusion (extracellular to periplasm), no gene assigned.
- Methanol [extracellular space] ⇌ Methanol [periplasm]. Methanol transport via diffusion (extracellular to periplasm), encoded by WP_015024347.1 or WP_015026039.1.
- Magnesium [extracellular space] ⇌ Magnesium [periplasm]. Magnesium (Mg+2) transport via diffusion (extracellular to periplasm), encoded by WP_015024347.1 or WP_015026039.1.
- Mn2+ [extracellular space] ⇌ Mn2+ [periplasm]. Manganese (Mn+2) transport via diffusion (extracellular to periplasm), encoded by WP_015024347.1 or WP_015026039.1.
- Sodium [extracellular space] ⇌ Sodium [periplasm]. Sodium transport via diffusion (extracellular to periplasm), encoded by WP_015024347.1 or WP_015026039.1.
- Ammonium [extracellular space] ⇌ Ammonium [periplasm]. Ammonia transport via diffusion (extracellular to periplasm), encoded by WP_015024347.1 or WP_015026039.1 (can also be spontaneous).
- Nickel [extracellular space] ⇌ Nickel [periplasm]. Nickel transport via diffusion (extracellular to periplasm), encoded by WP_015024347.1 or WP_015026039.1.
- Nitrite [extracellular space] ⇌ Nitrite [periplasm]. Nitrite transport via diffusion (extracellular to periplasm), encoded by WP_015024347.1 or WP_015026039.1.
- Nitrate [extracellular space] ⇌ Nitrate [periplasm]. Nitrate transport via diffusion (extracellular to periplasm), encoded by WP_015024347.1 or WP_015026039.1.
- Phosphate [extracellular space] ⇌ Phosphate [periplasm]. Phosphate transport via diffusion (extracellular to periplasm), encoded by WP_015024347.1 or WP_015026039.1.
- Propionate (n-C3:0) [extracellular space] ⇌ Propionate (n-C3:0) [periplasm]. Propionate transport via diffusion, encoded by WP_015024347.1 or WP_015026039.1.
- L-Prolinylglycine [extracellular space] ⇌ L-Prolinylglycine [periplasm]. L-Prolinylglycine transport via diffusion (extracellular to periplasm), no gene assigned.
- L-Proline [extracellular space] ⇌ L-Proline [periplasm]. L-proline transport via diffusion (extracellular to periplasm), no gene assigned.
- Putrescine [extracellular space] ⇌ Putrescine [periplasm]. Putrescine transport via diffusion (extracellular to periplasm), no gene assigned.
- Pyruvate [extracellular space] ⇌ Pyruvate [periplasm]. Pyruvate transport via diffusion (extracellular to periplasm), encoded by WP_015024347.1 or WP_015026039.1.
- Sulfate [extracellular space] ⇌ Sulfate [periplasm]. Sulfate transport via diffusion (extracellular to periplasm), encoded by WP_015024347.1 or WP_015026039.1.
- L-Valine [extracellular space] ⇌ L-Valine [periplasm]. L-valine transport via diffusion (extracellular to periplasm), encoded by WP_015024347.1 or WP_015026039.1.
- D-Xylose [extracellular space] ⇌ D-Xylose [periplasm]. D-xylose transport via diffusion (extracellular to periplasm), no gene assigned.
- Zinc [extracellular space] ⇌ Zinc [periplasm]. Zinc (Zn+2) transport via diffusion (extracellular to periplasm), encoded by WP_015024347.1 or WP_015026039.1.

Genes: WP_015024347.1, WP_015026039.1, WP_015023126.1, WP_015026051.1

Subsystem: Transport, Outer Membrane Porin